D-alanine biosynthesis in Trinickia dabaoshanensis

Class: Amino-acid biosynthesis. Proteins placed by automatic annotation (unreviewed entries).

Sub-pathway: D-alanine from L-alanine
Step 1 of 1: alanine racemase (EC 5.1.1.1). Genes: alr (C0Z18_00855, A0A2N7W3J1)
  L-alanine = D-alanine [RHEA:20249]
